Taurine biosynthesis in Temnothorax curvispinosus

Class: Organosulfur biosynthesis. Proteins placed by automatic annotation (unreviewed entries).

Sub-pathway: hypotaurine from L-cysteine
Step 1 of 2: cysteine dioxygenase (EC 1.13.11.20). Genes: LOC112463976 (A0A6J1QVS1)
  L-cysteine + O2 = 3-sulfino-L-alanine + H(+) [RHEA:20441]
